Phospholipid metabolism in Actinomadura syzygii

Class: Lipid metabolism. Proteins placed by automatic annotation (unreviewed entries).

Member: phosphate acyltransferase (EC 2.3.1.274). Genes: plsX (FXF65_29960, A0A5D0U0L8), plsX (FXF65_20850, A0A5D0U6R7)
  a fatty acyl-[ACP] + phosphate = an acyl phosphate + holo-[ACP] [RHEA:42292]
Other members. Genes: FXF65_26605 (A0A5D0U0R6), FXF65_07925 (A0A5D0UDQ2)
